(R)-pantothenate biosynthesis in Streptomyces liliifuscus

Class: Cofactor biosynthesis. Proteins placed by automatic annotation (unreviewed entries).

Sub-pathway: (R)-pantoate from 3-methyl-2-oxobutanoate
Step 1 of 2: 3-methyl-2-oxobutanoate hydroxymethyltransferase (EC 2.1.2.11). Genes: panB (JEQ17_33185, A0A7T7KZT1)
  (6R)-5,10-methylene-5,6,7,8-tetrahydrofolate + 3-methyl-2-oxobutanoate + H2O = 2-dehydropantoate + (6S)-5,6,7,8-tetrahydrofolate [RHEA:11824]

Sub-pathway: beta-alanine from L-aspartate
Step 1 of 1: aspartate 1-decarboxylase (EC 4.1.1.11). Genes: panD (JEQ17_07760, A0A7T7I274)
  L-aspartate + H(+) = beta-alanine + CO2 [RHEA:19497]

Sub-pathway: (R)-pantothenate from (R)-pantoate and beta-alanine
Step 1 of 1: pantoate--beta-alanine ligase (AMP-forming) (EC 6.3.2.1). Genes: panC (JEQ17_26135, A0A7T7KXX1)
  (R)-pantoate + beta-alanine + ATP = (R)-pantothenate + AMP + diphosphate + H(+) [RHEA:10912]
